Lipid metabolism > fatty acid biosynthesis > acetyl-CoA generation > malonyl-CoA decarboxylase
Actinidia chinensis, MapMan bin assignment (PLAZA 5.0)

Identifier: 5.1.2.4
Parent bin: Lipid metabolism > fatty acid biosynthesis > acetyl-CoA generation

Genes assigned to this bin (1):
- Actinidia11871
